67827.25 (emmamglass/ProbioticsAndWomensHealth): Geraniol degradation
Organism: Citrobacter werkmanii
4 reactions and 4 genes.
The model file names no subsystems; reactions are grouped by the subsystem or pathway that their identifiers have in BiGG, VMH, KEGG or MetaCyc, so a group may be only a fragment of its pathway.
Gene identifiers with a prefix, such as cfd:CFNIH1_03635, appear to be sequence matches in KEGG and can belong to other species.

1. 3-hydroxy-5-methylhex-4-enoyl-CoA hydro-lyase (rxn07882_c), EC 4.2.1.-, 4.2.1.17
   (2E)-5-Methylhexa-2,4-dienoyl-CoA + H2O ⇌ 3-Hydroxy-5-methylhex-4-enoyl-CoA  (cytosol)
   Genes: cfd:CFNIH1_03635 or cie:AN232_12145

2. 3-hydroxy-5-methylhex-4-enoyl-CoA:NAD+ oxidoreductase (rxn07883_c), EC 1.1.1.35
   3-Hydroxy-5-methylhex-4-enoyl-CoA + NAD ⇌ 5-Methyl-3-oxo-4-hexenoyl-CoA + NADH + H+  (cytosol)
   Genes: cfd:CFNIH1_03635 or cie:AN232_12145

3. 3-methylcrotonyl-CoA:acetyl-CoA C-acyltransferase (rxn07884_c), EC 2.3.1.-, 2.3.1.16
   CoA + 5-Methyl-3-oxo-4-hexenoyl-CoA ⇌ Acetyl-CoA + Dimethylacryloyl-CoA  (cytosol)
   Genes: cfd:CFNIH1_03640 or cfd:CFNIH1_23225

4. 7-methyl-3-oxo-6-octenoyl-CoA:acetyl-CoA C-acyltransferase (rxn07880_c), EC 2.3.1.-, 2.3.1.16
   7-Methyl-3-oxo-6-octenoyl-CoA + CoA ⇌ 5-Methylhex-4-enoyl-CoA + Acetyl-CoA  (cytosol)
   Genes: cfd:CFNIH1_03640 or cfd:CFNIH1_23225